Phosphatidylethanolamine biosynthesis in Streptomyces arboris

Class: Phospholipid metabolism. Proteins placed by automatic annotation (unreviewed entries).

Sub-pathway: phosphatidylethanolamine from CDP-diacylglycerol
Step 2 of 2: phosphatidylserine decarboxylase (EC 4.1.1.65). Genes: psd (F5983_27955, A0A5N5EEZ8)
  a 1,2-diacyl-sn-glycero-3-phospho-L-serine + H(+) = a 1,2-diacyl-sn-glycero-3-phosphoethanolamine + CO2 [RHEA:20828]
